Caprolactam degradation - Halomonas litopenaei
KEGG pathway hlb00930
Organism: Halomonas litopenaei (Prokaryotes > Bacteria > other Gammaproteobacteria > Halomonas)
Projected from a reference pathway through KEGG orthologs, so not all of it need apply to this organism.
Only part of this genome's gene assignments is listed here.
Class: Metabolism > Xenobiotics biodegradation and metabolism

[Reactions]
  5-Carboxy-2-pentenoyl-CoA => (3S)-3-Hydroxyadipyl-CoA. 5-Carboxy-2-pentenoyl-CoA + H2O <=> (3S)-3-Hydroxyadipyl-CoA (R06942, EC 4.2.1.17). Catalysed by 3-hydroxyacyl-CoA dehydrogenase / enoyl-CoA hydratase / 3-hydroxybutyryl-CoA epimerase / enoyl-CoA isomerase: fadB (ACS8MR_14635).
  (3S)-3-Hydroxyadipyl-CoA => 3-Oxoadipyl-CoA. (3S)-3-Hydroxyadipyl-CoA + NAD+ <=> 3-Oxoadipyl-CoA + NADH + H+ (R06941, EC 1.1.1.35). Catalysed by 3-hydroxyacyl-CoA dehydrogenase / enoyl-CoA hydratase / 3-hydroxybutyryl-CoA epimerase / enoyl-CoA isomerase: fadB.
